A KEGG organism pathway
Organism: Brachybacterium sp. SGAir0954 (Prokaryotes > Bacteria > Actinomycetota > Brachybacterium)
Projected from a reference pathway through KEGG orthologs, so not all of it need apply to this organism.

## Reaction sequence 1
Step 1: L-Aspartate => 4-Phospho-L-aspartate. ATP + L-Aspartate <=> ADP + 4-Phospho-L-aspartate (R00480, EC 2.7.2.4). Catalysed by aspartate kinase: C1N80_04720.
Step 2: 4-Phospho-L-aspartate => L-Aspartate 4-semialdehyde. L-Aspartate 4-semialdehyde + Orthophosphate + NADP+ <=> 4-Phospho-L-aspartate + NADPH + H+ (R02291, EC 1.2.1.11). Catalysed by aspartate-semialdehyde dehydrogenase: C1N80_04725.
Step 3: L-Aspartate 4-semialdehyde <=> L-Homoserine. L-Homoserine + NAD+ <=> L-Aspartate 4-semialdehyde + NADH + H+ (R01773, EC 1.1.1.3). Catalysed by homoserine dehydrogenase: C1N80_09185. Alternatively: L-Homoserine + NADP+ <=> L-Aspartate 4-semialdehyde + NADPH + H+ (R01775, EC 1.1.1.3). Catalysed by homoserine dehydrogenase: C1N80_09185.
Step 4: L-Homoserine => O-Phospho-L-homoserine. ATP + L-Homoserine <=> ADP + O-Phospho-L-homoserine (R01771, EC 2.7.1.39). Catalysed by homoserine kinase: C1N80_09195.
Step 5: O-Phospho-L-homoserine => L-Threonine. O-Phospho-L-homoserine + H2O <=> L-Threonine + Orthophosphate (R01466, EC 4.2.3.1). Catalysed by threonine synthase: C1N80_09190.

## Reaction sequence 2
Step 1: Choline => Betaine aldehyde. Choline + Oxygen <=> Betaine aldehyde + Hydrogen peroxide (R01022, EC 1.1.3.17). Catalysed by choline oxidase: C1N80_07690.
Step 2: Betaine aldehyde => Betaine. Betaine aldehyde + NAD+ + H2O <=> Betaine + NADH + 2 H+ (R02565, EC 1.2.1.8). Catalysed by betaine-aldehyde dehydrogenase: C1N80_07695. Alternatively: Betaine aldehyde + NADP+ + H2O <=> Betaine + NADPH + 2 H+ (R02566, EC 1.2.1.8). Catalysed by betaine-aldehyde dehydrogenase: C1N80_07695. Alternatively: Betaine aldehyde + Oxygen + H2O <=> Betaine + Hydrogen peroxide (R08211, EC 1.1.3.17). Catalysed by choline oxidase: C1N80_07690.

## Reaction sequence 3
Step 1: 3-Phospho-D-glycerate <=> 3-Phosphonooxypyruvate. 3-Phospho-D-glycerate + NAD+ <=> 3-Phosphonooxypyruvate + NADH + H+ (R01513, EC 1.1.1.95). Catalysed by D-3-phosphoglycerate dehydrogenase / 2-oxoglutarate reductase: C1N80_09530.
Step 2: 3-Phosphonooxypyruvate <=> O-Phospho-L-serine. O-Phospho-L-serine + 2-Oxoglutarate <=> 3-Phosphonooxypyruvate + L-Glutamate (R04173, EC 2.6.1.52). Catalysed by phosphoserine aminotransferase: C1N80_12160.
Step 3: O-Phospho-L-serine => L-Serine. O-Phospho-L-serine + H2O <=> L-Serine + Orthophosphate (R00582, EC 3.1.3.3). Catalysed by phosphoserine phosphatase: serB (C1N80_11010).

## Reaction sequence 4
Step 1: Glycine + Lipoylprotein <=> [Protein]-S8-aminomethyldihydrolipoyllysine + CO2 (R03425, EC 1.4.4.2). Catalysed by glycine cleavage system P protein (glycine dehydrogenase): gcvP (C1N80_12755).
Step 2: [Protein]-S8-aminomethyldihydrolipoyllysine + Tetrahydrofolate <=> Dihydrolipoylprotein + 5,10-Methylenetetrahydrofolate + Ammonia (R04125, EC 2.1.2.10). Catalysed by glycine cleavage system T protein (aminomethyltransferase): gcvT (C1N80_12765).
Step 3: Dihydrolipoylprotein => Lipoylprotein. Dihydrolipoylprotein + NAD+ <=> Lipoylprotein + NADH + H+ (R03815, EC 1.8.1.4). Catalysed by dihydrolipoyl dehydrogenase: lpdA (C1N80_10740).
Step 4: From the substrate of step 2: Glycine + Tetrahydrofolate => Ammonia + 5,10-Methylenetetrahydrofolate. Glycine + Tetrahydrofolate + NAD+ <=> 5,10-Methylenetetrahydrofolate + Ammonia + CO2 + NADH + H+ (R01221, EC 1.4.1.27). Catalysed by glycine cleavage system P protein (glycine dehydrogenase): gcvP; dihydrolipoyl dehydrogenase: lpdA; glycine cleavage system T protein (aminomethyltransferase): gcvT; glycine cleavage system H protein: gcvH (C1N80_12760).

## Further reactions
  Glycine <=> L-Serine. 5,10-Methylenetetrahydrofolate + Glycine + H2O <=> Tetrahydrofolate + L-Serine (R00945, EC 2.1.2.1). Catalysed by glycine hydroxymethyltransferase: C1N80_08225.
  L-Serine => Pyruvate. L-Serine <=> Pyruvate + Ammonia (R00220, EC 4.3.1.17, 4.3.1.19). Catalysed by L-serine dehydratase: C1N80_12650; threonine dehydratase: C1N80_14285.
  L-2,4-Diaminobutanoate => 1,3-Diaminopropane. L-2,4-Diaminobutanoate <=> 1,3-Diaminopropane + CO2 (R07650, EC 4.1.1.86). Catalysed by L-2,4-diaminobutyrate decarboxylase: C1N80_09445.
  Glycine <=> L-2-Amino-3-oxobutanoic acid. Acetyl-CoA + Glycine <=> CoA + L-2-Amino-3-oxobutanoic acid (R00371, EC 2.3.1.29). Catalysed by glycine C-acetyltransferase: C1N80_08810.
  L-Threonine => 2-Oxobutanoate. L-Threonine <=> 2-Oxobutanoate + Ammonia (R00996, EC 4.3.1.19). Catalysed by threonine dehydratase: C1N80_14285.
  L-Threonine => L-2-Amino-3-oxobutanoic acid. L-Threonine + NAD+ <=> L-2-Amino-3-oxobutanoic acid + NADH + H+ (R01465, EC 1.1.1.103). Catalysed by threonine 3-dehydrogenase: C1N80_08815.
  L-Serine => L-Tryptophan. L-Serine + Indoleglycerol phosphate <=> L-Tryptophan + D-Glyceraldehyde 3-phosphate + H2O (R02722, EC 4.2.1.20). Catalysed by tryptophan synthase alpha chain: C1N80_11475; tryptophan synthase beta chain: trpB (C1N80_11480).
  D-Glycerate => 2-Phospho-D-glycerate. D-Glycerate + ATP <=> 2-Phospho-D-glycerate + ADP (R08572, EC 2.7.1.165). Catalysed by glycerate 2-kinase: C1N80_08755.
  2-Phospho-D-glycerate <=> 3-Phospho-D-glycerate (R01518, EC 5.4.2.11). Catalysed by 2,3-bisphosphoglycerate-dependent phosphoglycerate mutase: C1N80_14495.

The pathway described above: Glycine, serine and threonine metabolism - Brachybacterium sp. SGAir0954
KEGG pathway brr00260
Class: Metabolism > Amino acid metabolism

## Modules complete in this genome
  Serine biosynthesis, glycerate-3P => serine (M00020)
  Threonine biosynthesis, aspartate => homoserine => threonine (M00018)
  Betaine biosynthesis, choline => betaine (M00555)
  Glycine cleavage system (M00621)
